Gut microbiome atlas model msp_1353: Fatty Acid Degradation
Organism: unclassified Clostridium (metagenomic species pangenome msp_1353)
3 reactions.
The model file names no subsystems; reactions are grouped by the subsystem or pathway that their identifiers have in BiGG, VMH, KEGG or MetaCyc, so a group may be only a fragment of its pathway.

reaction | equation | compartment | EC | gene rule | PMID
rxn02167: (S)-3-Hydroxybutanoyl-CoA hydro-lyase | (S)-3-Hydroxybutyryl-CoA <-> H2O + Crotonyl-CoA | cytosol | 4.2.1.17 | - | -
rxn05871: primary_alcohol:NAD+ oxidoreductase | NADH + H+ + RCHO -> NAD + 1-Alcohol | cytosol | 1.1.1.1, 1.1.1.71 | - | -
rxn06071: Rubredoxin:NAD+ oxidoreductase | NAD + Reduced rubredoxin <-> NADH + H+ + Oxidized rubredoxin | cytosol | 1.18.1.1, 1.18.1.4 | - | -